UMP biosynthesis via de novo pathway in Mucor lusitanicus CBS 277.49

Class: Pyrimidine metabolism. Proteins placed by automatic annotation (unreviewed entries).

Sub-pathway: (S)-dihydroorotate from bicarbonate
Step 2 of 3: aspartate carbamoyltransferase (EC 2.1.3.2); carbamoyl-phosphate synthase (glutamine-hydrolyzing) (EC 6.3.5.5); carbamoyl-phosphate synthase (ammonia) (EC 6.3.4.16); glutaminase (EC 3.5.1.2). Genes: MUCCIDRAFT_152256 (A0A162ZQJ7), MUCCIDRAFT_74513 (A0A168IKZ2)
  carbamoyl phosphate + L-aspartate = N-carbamoyl-L-aspartate + phosphate + H(+) [RHEA:20013]
  hydrogencarbonate + L-glutamine + 2 ATP + H2O = carbamoyl phosphate + L-glutamate + 2 ADP + phosphate + 2 H(+) [RHEA:18633]
  hydrogencarbonate + NH4(+) + 2 ATP = carbamoyl phosphate + 2 ADP + phosphate + 2 H(+) [RHEA:18029]
  L-glutamine + H2O = L-glutamate + NH4(+) [RHEA:15889]

Sub-pathway: UMP from orotate
Step 2 of 2: orotidine-5'-phosphate decarboxylase (EC 4.1.1.23). Genes: pyrG (MUCCIDRAFT_36136, A0A168MHG7)
  orotidine 5'-phosphate + H(+) = UMP + CO2 [RHEA:11596]

Not placed at a step:
Member: dihydroorotate oxidase (fumarate) (EC 1.3.98.1). Genes: MUCCIDRAFT_105224 (A0A168PUV2)
  (S)-dihydroorotate + fumarate = orotate + succinate [RHEA:30059]
Other members. Genes: MUCCIDRAFT_156512 (A0A168KGP1), MUCCIDRAFT_155047 (A0A168Q9I5)
